Dimethylallyl diphosphate biosynthesis in Flavobacterium bizetiae

Class: Isoprenoid biosynthesis. Proteins placed by automatic annotation (unreviewed entries).

Other members. Genes: idi (FLA105534_03998, A0A6J4GVK9)
